Organism: Fimbriiglobus ruber. Proteins placed by automatic annotation (unreviewed entries).

Sub-pathway: phenylpyruvate from prephenate
Step 1 of 1: prephenate dehydratase (EC 4.2.1.51); chorismate mutase (EC 5.4.99.5). Genes: FRUB_07474 (A0A225DFC6)
  prephenate + H(+) = 3-phenylpyruvate + CO2 + H2O [RHEA:21648]
  chorismate = prephenate [RHEA:13897]

Pathway: L-phenylalanine biosynthesis (amino-acid biosynthesis) in Fimbriiglobus ruber.
